MapMan bin: Cell wall organisation > pectin > rhamnogalacturonan I > biosynthesis > beta-1,4-galactosyltransferase
Species: Trochodendron aralioides
Database: MapMan bin assignment (PLAZA 5.0)
Identifier: 21.3.2.1.3
Parent bin: Cell wall organisation > pectin > rhamnogalacturonan I > biosynthesis

Genes assigned to this bin (5):
- TAR627G0873
- TAR381G0011
- TAR381G0624
- TAR629G1088
- TAR626G1872
